L-proline biosynthesis in Moelleriella libera RCEF 2490

Class: Amino-acid biosynthesis. Proteins placed by automatic annotation (unreviewed entries).

Sub-pathway: L-glutamate 5-semialdehyde from L-glutamate
Step 2 of 2: glutamate-5-semialdehyde dehydrogenase (EC 1.2.1.41). Genes: AAL_07792 (A0A167WQD2)
  L-glutamate 5-semialdehyde + phosphate + NADP(+) = L-glutamyl 5-phosphate + NADPH + H(+) [RHEA:19541]

Sub-pathway: L-glutamate 5-semialdehyde from L-ornithine
Step 1 of 1: ornithine aminotransferase (EC 2.6.1.13). Genes: AAL_01368 (A0A162K251)
  a 2-oxocarboxylate + L-ornithine = L-glutamate 5-semialdehyde + an L-alpha-amino acid [RHEA:13877]

Sub-pathway: L-proline from L-glutamate 5-semialdehyde
Step 1 of 1: pyrroline-5-carboxylate reductase (EC 1.5.1.2). Genes: AAL_00367 (A0A166USG3)
  L-proline + NADP(+) = (S)-1-pyrroline-5-carboxylate + NADPH + 2 H(+) [RHEA:14109]
